Transport, Inner Membrane in Clostridium saccharobutylicum DSM 13864
Subsystem of EMBL GEMs Clostridium saccharobutylicum DSM 13864, a genome-scale metabolic model of Clostridium saccharobutylicum DSM 13864. It holds 99 reactions and 55 genes.
The model file names no subsystems; reactions are grouped by the subsystem or pathway that their identifiers have in BiGG, VMH, KEGG or MetaCyc, so a group may be only a fragment of its pathway.

1. 1,2 diacylglycerol transport via flipping (periplasm to cytoplasm, n-C12:0)
   1,2-Diacyl-sn-glycerol (didodecanoyl, n-C12:0) [periplasm] => 1,2-Diacyl-sn-glycerol (didodecanoyl, n-C12:0) [cytosol]

2. 1,2 diacylglycerol transport via flipping (periplasm to cytoplasm, n-C14:0)
   1,2-Diacyl-sn-glycerol (ditetradecanoyl, n-C14:0) [periplasm] => 1,2-Diacyl-sn-glycerol (ditetradecanoyl, n-C14:0) [cytosol]

3. 1,2 diacylglycerol transport via flipping (periplasm to cytoplasm, n-C16:0)
   1,2-Diacyl-sn-glycerol (dihexadecanoyl, n-C16:0) [periplasm] => 1,2-Diacyl-sn-glycerol (dihexadecanoyl, n-C16:0) [cytosol]

4. 1,2 diacylglycerol transport via flipping (periplasm to cytoplasm, n-C16:1)
   1,2-Diacyl-sn-glycerol (dihexadec-9-enoyl, n-C16:1) [periplasm] => 1,2-Diacyl-sn-glycerol (dihexadec-9-enoyl, n-C16:1) [cytosol]

5. 1,2 diacylglycerol transport via flipping (periplasm to cytoplasm, n-C18:0)
   1,2-Diacyl-sn-glycerol (dioctadecanoyl, n-C18:0) [periplasm] => 1,2-Diacyl-sn-glycerol (dioctadecanoyl, n-C18:0) [cytosol]

6. 1,2 diacylglycerol transport via flipping (periplasm to cytoplasm, n-C18:1)
   1,2-Diacyl-sn-glycerol (dioctadec-11-enoyl, n-C18:1) [periplasm] => 1,2-Diacyl-sn-glycerol (dioctadec-11-enoyl, n-C18:1) [cytosol]

7. 1,4-alpha-D-glucan transport via ABC system (periplasm)
   ATP [cytosol] + H2O [cytosol] + 1,4-alpha-D-glucan [periplasm] => 1,4-alpha-D-glucan [cytosol] + ADP [cytosol] + H+ [cytosol] + Phosphate [cytosol]

8. 2-Acyl-sn-glycero-3-phosphoethanolamine (n-C12:0) transporter via facilitated diffusion (periplasm)
   2-Acyl-sn-glycero-3-phosphoethanolamine (n-C12:0) [periplasm] => 2-Acyl-sn-glycero-3-phosphoethanolamine (n-C12:0) [cytosol]

9. 2-Acyl-sn-glycero-3-phosphoethanolamine (n-C14:0) transporter via facilitated diffusion (periplasm)
   2-Acyl-sn-glycero-3-phosphoethanolamine (n-C14:0) [periplasm] => 2-Acyl-sn-glycero-3-phosphoethanolamine (n-C14:0) [cytosol]

10. 2-Acyl-sn-glycero-3-phosphoethanolamine (n-C16:0) transporter via facilitated diffusion (periplasm)
   2-Acyl-sn-glycero-3-phosphoethanolamine (n-C16:0) [periplasm] => 2-Acyl-sn-glycero-3-phosphoethanolamine (n-C16:0) [cytosol]

11. 2-Acyl-sn-glycero-3-phosphoethanolamine (n-C16:1) transporter via facilitated diffusion (periplasm)
   2-Acyl-sn-glycero-3-phosphoethanolamine (n-C16:1) [periplasm] => 2-Acyl-sn-glycero-3-phosphoethanolamine (n-C16:1) [cytosol]

12. 2-Acyl-sn-glycero-3-phosphoethanolamine (n-C18:0) transporter via facilitated diffusion (periplasm)
   2-Acyl-sn-glycero-3-phosphoethanolamine (n-C18:0) [periplasm] => 2-Acyl-sn-glycero-3-phosphoethanolamine (n-C18:0) [cytosol]

13. 2-Acyl-sn-glycero-3-phosphoethanolamine (n-C18:1) transporter via facilitated diffusion (periplasm)
   2-Acyl-sn-glycero-3-phosphoethanolamine (n-C18:1) [periplasm] => 2-Acyl-sn-glycero-3-phosphoethanolamine (n-C18:1) [cytosol]

14. 2-Acyl-sn-glycero-3-phosphoglycerol (n-C12:0) transporter via facilitated diffusion (periplasm)
   2-Acyl-sn-glycero-3-phosphoglycerol (n-C12:0) [periplasm] => 2-Acyl-sn-glycero-3-phosphoglycerol (n-C12:0) [cytosol]

15. 2-Acyl-sn-glycero-3-phosphoglycerol (n-C14:0) transporter via facilitated diffusion (periplasm)
   2-Acyl-sn-glycero-3-phosphoglycerol (n-C14:0) [periplasm] => 2-Acyl-sn-glycero-3-phosphoglycerol (n-C14:0) [cytosol]

16. 2-Acyl-sn-glycero-3-phosphoglycerol (n-C16:0) transporter via facilitated diffusion (periplasm)
   2-Acyl-sn-glycero-3-phosphoglycerol (n-C16:0) [periplasm] => 2-Acyl-sn-glycero-3-phosphoglycerol (n-C16:0) [cytosol]

17. 3OXOADPt LPAREN pp RPAREN
   H+ [periplasm] + 3-Oxoadipate [periplasm] <=> H+ [cytosol] + 3-Oxoadipate [cytosol]

18. 4-hydroxybenzoaldehyde transport in via proton symport  (periplasm)
   H+ [periplasm] + 4-Hydroxybenzaldehyde [periplasm] => H+ [cytosol] + 4-Hydroxybenzaldehyde [cytosol]

19. N-Acetyl-D-glucosamine transport via PEP:Pyr PTS  (periplasm)
   Phosphoenolpyruvate [cytosol] + N-Acetyl-D-glucosamine [periplasm] => N-Acetyl-D-glucosamine 6-phosphate [cytosol] + Pyruvate [cytosol]
   Genes: CLSA_RS07125 [WP_022744738_1] and CLSA_RS21095 [WP_022750646_1]

20. Adenine transport via proton symport (reversible) (periplasm)
   Adenine [periplasm] + H+ [periplasm] <=> Adenine [cytosol] + H+ [cytosol]
   Genes: CLSA_RS06640 [WP_022744644_1] or CLSA_RS10950 [WP_022746390_1]

21. L-arginine transport via ABC system (periplasm), EC 3.6.3.21
   ATP [cytosol] + H2O [cytosol] + L-Arginine [periplasm] => ADP [cytosol] + L-Arginine [cytosol] + H+ [cytosol] + Phosphate [cytosol]
   Genes: CLSA_RS03620 [WP_022744042_1] and CLSA_RS06310 [WP_022744578_1]

22. Arginine/agmatine antiport (periplasm)
   Agmatine [cytosol] + L-Arginine [periplasm] <=> L-Arginine [cytosol] + Agmatine [periplasm]
   Genes: CLSA_RS09520 [WP_022745922_1]

23. L-ascorbate transport via PEP:Pyr PTS (periplasm)
   Phosphoenolpyruvate [cytosol] + L-Ascorbate [periplasm] => L-ascorbate-6-phosphate [cytosol] + Pyruvate [cytosol]

24. Arsenite transporter via sodium antiport (periplasm)
   Arsenite [cytosol] + Sodium [periplasm] => Sodium [cytosol] + Arsenite [periplasm]
   Genes: arsB [WP_022745177_1]

25. Butyrate transport via proton symport, reversible (periplasm)
   Butyrate (n-C4:0) [periplasm] + H+ [periplasm] <=> Butyrate (n-C4:0) [cytosol] + H+ [cytosol]

26. Benzaldehyde transport in via proton symport (periplasm)
   H+ [periplasm] + Benzaldehyde [periplasm] => H+ [cytosol] + Benzaldehyde [cytosol]

27. CO2 transporter via diffusion (periplasm)
   CO2 [periplasm] <=> CO2 [cytosol]
   Genes: none (spontaneous)

28. D-carnitine outward transport (H+ antiport)
   D-Carnitine [periplasm] + H+ [periplasm] <=> D-Carnitine [cytosol] + H+ [cytosol]
   Genes: CLSA_RS03440 [WP_022744005_1]

29. L-carnitine outward transport (H+ antiport)
   L-Carnitine [periplasm] + H+ [periplasm] <=> L-Carnitine [cytosol] + H+ [cytosol]
   Genes: CLSA_RS03440 [WP_022744005_1]

30. Chromate transport via ABC system (periplasm)
   ATP [cytosol] + H2O [cytosol] + Chromate [periplasm] => ADP [cytosol] + H+ [cytosol] + Phosphate [cytosol] + Chromate [cytosol]
   Genes: CLSA_RS18730 [WP_022749044_1] and cysT [WP_022749051_1] and CLSA_RS18745 [WP_022749055_1] and WP_041716365.1

31. D-alanine transport in via proton symport (periplasm)
   D-Alanine [periplasm] + H+ [periplasm] => D-Alanine [cytosol] + H+ [cytosol]

32. Ethanol reversible transport via diffusion (periplasm)
   Ethanol [periplasm] <=> Ethanol [cytosol]
   Genes: none (spontaneous)

33. Fructose-6-phosphate transport via phosphate antiport (periplasm)
   2 Phosphate [cytosol] + D-Fructose 6-phosphate [periplasm] => D-Fructose 6-phosphate [cytosol] + 2 Phosphate [periplasm]
   Genes: uhpT [WP_022743716_1]

34. Iron (II) transport via ABC system (GTP) (periplasm)
   GTP [cytosol] + H2O [cytosol] + Fe2+ [periplasm] => Fe2+ [cytosol] + GDP [cytosol] + H+ [cytosol] + Phosphate [cytosol]
   Genes: ychF [WP_022744524_1]

35. Iron (III) transport via ABC system (GTP) (periplasm)
   GTP [cytosol] + H2O [cytosol] + Fe3+ [periplasm] => Fe3+ [cytosol] + GDP [cytosol] + H+ [cytosol] + Phosphate [cytosol]
   Genes: ychF [WP_022744524_1]

36. Fructose transport via PEP:Pyr PTS (f6p generating) (periplasm)
   Phosphoenolpyruvate [cytosol] + D-Fructose [periplasm] => D-Fructose 6-phosphate [cytosol] + Pyruvate [cytosol]
   Genes: CLSA_RS04705 [WP_022744259_1] and CLSA_RS07125 [WP_022744738_1] and CLSA_RS10000 [WP_022746168_1] and manZ [WP_022746170_1]

37. Glucose-6-phosphate transport via phosphate antiport (periplasm)
   2 Phosphate [cytosol] + D-Glucose 6-phosphate [periplasm] => D-Glucose 6-phosphate [cytosol] + 2 Phosphate [periplasm]
   Genes: uhpT [WP_022743716_1]

38. D-galactose transport via ABC system (periplasm), EC 3.6.3.17
   ATP [cytosol] + H2O [cytosol] + D-Galactose [periplasm] => ADP [cytosol] + D-Galactose [cytosol] + H+ [cytosol] + Phosphate [cytosol]
   Genes: (CLSA_RS15890 [WP_022747418_1] and CLSA_RS18600 [WP_022748958_1] and CLSA_RS18605 [WP_022748961_1]) or (CLSA_RS03655 [WP_022744049_1] and CLSA_RS03660 [WP_022744050_1] and CLSA_RS03665 [WP_022744051_1] and yjfF [WP_022744052_1])

39. D-galacturonate transport via proton symport, reversible (periplasm)
   D-Galacturonate [periplasm] + H+ [periplasm] <=> D-Galacturonate [cytosol] + H+ [cytosol]
   Genes: CLSA_RS08660 [WP_022745464_1]

40. D-Glucosamine 6-phosphate transport via phosphate antiport (periplasm)
   2 Phosphate [cytosol] + D-Glucosamine 6-phosphate [periplasm] => D-Glucosamine 6-phosphate [cytosol] + 2 Phosphate [periplasm]
   Genes: uhpT [WP_022743716_1]

41. D-glucose transport via ABC system (periplasm), EC 3.6.3.17
   ATP [cytosol] + H2O [cytosol] + D-Glucose [periplasm] => ADP [cytosol] + D-Glucose [cytosol] + H+ [cytosol] + Phosphate [cytosol]
   Genes: CLSA_RS15890 [WP_022747418_1] and CLSA_RS18600 [WP_022748958_1] and CLSA_RS18605 [WP_022748961_1]

42. D-gluconate transport via proton symport, reversible (periplasm)
   D-Gluconate [periplasm] + H+ [periplasm] <=> D-Gluconate [cytosol] + H+ [cytosol]
   Genes: CLSA_RS05700 [WP_022744455_1]

43. D-glucose transport via PEP:Pyr PTS (periplasm)
   Phosphoenolpyruvate [cytosol] + D-Glucose [periplasm] => D-Glucose 6-phosphate [cytosol] + Pyruvate [cytosol]
   Genes: (CLSA_RS07125 [WP_022744738_1] and CLSA_RS21095 [WP_022750646_1]) or (CLSA_RS04705 [WP_022744259_1] and CLSA_RS07125 [WP_022744738_1] and CLSA_RS10000 [WP_022746168_1] and manZ [WP_022746170_1])

44. D-glucuronate transport via proton symport, reversible (periplasm)
   D-Glucuronate [periplasm] + H+ [periplasm] <=> D-Glucuronate [cytosol] + H+ [cytosol]
   Genes: CLSA_RS08660 [WP_022745464_1] or CLSA_RS08690 [WP_022745483_1]

45. Glycerol transport via channel (periplasm)
   Glycerol [cytosol] <=> Glycerol [periplasm]
   Genes: none (spontaneous)

46. Guanine transport in via proton symport (periplasm)
   Guanine [periplasm] + H+ [periplasm] => Guanine [cytosol] + H+ [cytosol]
   Genes: CLSA_RS10950 [WP_022746390_1]

47. H2O transport via diffusion (periplasm)
   H2O [periplasm] <=> H2O [cytosol]
   Genes: none (spontaneous)

48. L-histidine transport via ABC system (periplasm), EC 3.6.3.21
   ATP [cytosol] + H2O [cytosol] + L-Histidine [periplasm] => ADP [cytosol] + H+ [cytosol] + L-Histidine [cytosol] + Phosphate [cytosol]
   Genes: CLSA_RS03620 [WP_022744042_1] and CLSA_RS06310 [WP_022744578_1]

49. Hypoxanthine transport in via proton symport (periplasm)
   H+ [periplasm] + Hypoxanthine [periplasm] => H+ [cytosol] + Hypoxanthine [cytosol]
   Genes: CLSA_RS10950 [WP_022746390_1]

50. L-alanyl-L-glutamate transport in via proton symport (periplasm)
   L-alanine-L-glutamate [periplasm] + H+ [periplasm] => L-alanine-L-glutamate [cytosol] + H+ [cytosol]
   Genes: CLSA_RS16085 [WP_022747456_1]

51. L-lysine transport via ABC system (periplasm), EC 3.6.3.21
   ATP [cytosol] + H2O [cytosol] + L-Lysine [periplasm] => ADP [cytosol] + H+ [cytosol] + L-Lysine [cytosol] + Phosphate [cytosol]
   Genes: CLSA_RS03620 [WP_022744042_1] and CLSA_RS06310 [WP_022744578_1]

52. Mannose-6-phosphate transport via phosphate antiport (periplasm)
   2 Phosphate [cytosol] + D-Mannose 6-phosphate [periplasm] => D-Mannose 6-phosphate [cytosol] + 2 Phosphate [periplasm]
   Genes: uhpT [WP_022743716_1]

53. Methanol reversible transport via diffusion (periplasm)
   Methanol [periplasm] <=> Methanol [cytosol]
   Genes: none (spontaneous)

54. Oxalate:Formate antiporter (periplasm)
   Formate [cytosol] + Oxalate [periplasm] <=> Oxalate [cytosol] + Formate [periplasm]
   Genes: CLSA_RS09535 [WP_022745930_1]

55. Phosphatidate transport via ABC system (n-C12:0, periplasm)
   ATP [cytosol] + H2O [cytosol] + 1,2-didodecanoyl-sn-glycerol 3-phosphate [cytosol] => ADP [cytosol] + H+ [cytosol] + Phosphate [cytosol] + 1,2-didodecanoyl-sn-glycerol 3-phosphate [periplasm]
   Genes: CLSA_RS17705 [WP_022748350_1]

56. Phosphatidate transport via ABC system (n-C14:0, periplasm)
   ATP [cytosol] + H2O [cytosol] + 1,2-ditetradecanoyl-sn-glycerol 3-phosphate [cytosol] => ADP [cytosol] + H+ [cytosol] + Phosphate [cytosol] + 1,2-ditetradecanoyl-sn-glycerol 3-phosphate [periplasm]
   Genes: CLSA_RS17705 [WP_022748350_1]

57. Phosphatidate transport via ABC system (n-C16:0, periplasm)
   ATP [cytosol] + H2O [cytosol] + 1,2-dihexadecanoyl-sn-glycerol 3-phosphate [cytosol] => ADP [cytosol] + H+ [cytosol] + Phosphate [cytosol] + 1,2-dihexadecanoyl-sn-glycerol 3-phosphate [periplasm]
   Genes: CLSA_RS17705 [WP_022748350_1]

58. Phosphatidate transport via ABC system (n-C16:1, periplasm)
   ATP [cytosol] + H2O [cytosol] + 1,2-dihexadec-9-enoyl-sn-glycerol 3-phosphate [cytosol] => ADP [cytosol] + H+ [cytosol] + Phosphate [cytosol] + 1,2-dihexadec-9-enoyl-sn-glycerol 3-phosphate [periplasm]
   Genes: CLSA_RS17705 [WP_022748350_1]

59. Phosphatidate transport via ABC system (n-C18:0, periplasm)
   ATP [cytosol] + H2O [cytosol] + 1,2-dioctadecanoyl-sn-glycerol 3-phosphate [cytosol] => ADP [cytosol] + H+ [cytosol] + Phosphate [cytosol] + 1,2-dioctadecanoyl-sn-glycerol 3-phosphate [periplasm]
   Genes: CLSA_RS17705 [WP_022748350_1]

60. Phosphatidate transport via ABC system (n-C18:1, periplasm)
   ATP [cytosol] + H2O [cytosol] + 1,2-dioctadec-11-enoyl-sn-glycerol 3-phosphate [cytosol] => ADP [cytosol] + H+ [cytosol] + Phosphate [cytosol] + 1,2-dioctadec-11-enoyl-sn-glycerol 3-phosphate [periplasm]
   Genes: CLSA_RS17705 [WP_022748350_1]

61. Phosphatidylethanolamine transport via ABC system (n-C12:0, periplasm)
   ATP [cytosol] + H2O [cytosol] + Phosphatidylethanolamine (didodecanoyl, n-C12:0) [cytosol] => ADP [cytosol] + H+ [cytosol] + Phosphate [cytosol] + Phosphatidylethanolamine (didodecanoyl, n-C12:0) [periplasm]
   Genes: CLSA_RS17705 [WP_022748350_1] or CLSA_RS09420 [WP_041716220_1]

62. Phosphatidylethanolamine transport via ABC system (n-C14:0, periplasm)
   ATP [cytosol] + H2O [cytosol] + Phosphatidylethanolamine (ditetradecanoyl, n-C14:0) [cytosol] => ADP [cytosol] + H+ [cytosol] + Phosphate [cytosol] + Phosphatidylethanolamine (ditetradecanoyl, n-C14:0) [periplasm]
   Genes: CLSA_RS17705 [WP_022748350_1]

63. Phosphatidylethanolamine transport via ABC system (n-C16:0, periplasm)
   ATP [cytosol] + H2O [cytosol] + Phosphatidylethanolamine (dihexadecanoyl, n-C16:0) [cytosol] => ADP [cytosol] + H+ [cytosol] + Phosphate [cytosol] + Phosphatidylethanolamine (dihexadecanoyl, n-C16:0) [periplasm]
   Genes: CLSA_RS17705 [WP_022748350_1] or CLSA_RS09420 [WP_041716220_1]

64. Phosphatidylethanolamine transport via ABC system (n-C16:1, periplasm)
   ATP [cytosol] + H2O [cytosol] + Phosphatidylethanolamine (dihexadec-9enoyl, n-C16:1) [cytosol] => ADP [cytosol] + H+ [cytosol] + Phosphate [cytosol] + Phosphatidylethanolamine (dihexadec-9enoyl, n-C16:1) [periplasm]
   Genes: CLSA_RS17705 [WP_022748350_1] or CLSA_RS09420 [WP_041716220_1]

65. Phosphatidylethanolamine transport via ABC system (n-C18:0, periplasm)
   ATP [cytosol] + H2O [cytosol] + Phosphatidylethanolamine (dioctadecanoyl, n-C18:0) [cytosol] => ADP [cytosol] + H+ [cytosol] + Phosphate [cytosol] + Phosphatidylethanolamine (dioctadecanoyl, n-C18:0) [periplasm]
   Genes: CLSA_RS17705 [WP_022748350_1] or CLSA_RS09420 [WP_041716220_1]

66. Phosphatidylethanolamine transport via ABC system (n-C18:1, periplasm)
   ATP [cytosol] + H2O [cytosol] + Phosphatidylethanolamine (dioctadec-11-enoyl, n-C18:1) [cytosol] => ADP [cytosol] + H+ [cytosol] + Phosphate [cytosol] + Phosphatidylethanolamine (dioctadec-11-enoyl, n-C18:1) [periplasm]
   Genes: CLSA_RS17705 [WP_022748350_1] or CLSA_RS09420 [WP_041716220_1]

67. Phosphatidylglycerol transport via ABC system (n-C12:0, periplasm)
   ATP [cytosol] + H2O [cytosol] + Phosphatidylglycerol (didodecanoyl, n-C12:0) [cytosol] => ADP [cytosol] + H+ [cytosol] + Phosphate [cytosol] + Phosphatidylglycerol (didodecanoyl, n-C12:0) [periplasm]
   Genes: CLSA_RS17705 [WP_022748350_1]

68. Phosphatidylglycerol transport via ABC system (n-C14:0, periplasm)
   ATP [cytosol] + H2O [cytosol] + Phosphatidylglycerol (ditetradecanoyl, n-C14:0) [cytosol] => ADP [cytosol] + H+ [cytosol] + Phosphate [cytosol] + Phosphatidylglycerol (ditetradecanoyl, n-C14:0) [periplasm]
   Genes: CLSA_RS17705 [WP_022748350_1]

69. Phosphatidylglycerol transport via ABC system (n-C16:0, periplasm)
   ATP [cytosol] + H2O [cytosol] + Phosphatidylglycerol (dihexadecanoyl, n-C16:0) [cytosol] => ADP [cytosol] + H+ [cytosol] + Phosphate [cytosol] + Phosphatidylglycerol (dihexadecanoyl, n-C16:0) [periplasm]
   Genes: CLSA_RS17705 [WP_022748350_1]

70. Phosphatidylglycerol transport via ABC system (n-C16:1, periplasm)
   ATP [cytosol] + H2O [cytosol] + Phosphatidylglycerol (dihexadec-9-enoyl, n-C16:1) [cytosol] => ADP [cytosol] + H+ [cytosol] + Phosphate [cytosol] + Phosphatidylglycerol (dihexadec-9-enoyl, n-C16:1) [periplasm]
   Genes: CLSA_RS17705 [WP_022748350_1]

71. Phosphatidylglycerol transport via ABC system (n-C18:0, periplasm)
   ATP [cytosol] + H2O [cytosol] + Phosphatidylglycerol (dioctadecanoyl, n-C18:0) [cytosol] => ADP [cytosol] + H+ [cytosol] + Phosphate [cytosol] + Phosphatidylglycerol (dioctadecanoyl, n-C18:0) [periplasm]
   Genes: CLSA_RS17705 [WP_022748350_1]

72. Phosphatidylglycerol transport via ABC system (n-C18:1, periplasm)
   ATP [cytosol] + H2O [cytosol] + Phosphatidylglycerol (dioctadec-11-enoyl, n-C18:1) [cytosol] => ADP [cytosol] + H+ [cytosol] + Phosphate [cytosol] + Phosphatidylglycerol (dioctadec-11-enoyl, n-C18:1) [periplasm]
   Genes: CLSA_RS17705 [WP_022748350_1]

73. Phosphatidylglycerophosphate transport via ABC system (n-C12:0, periplasm)
   ATP [cytosol] + H2O [cytosol] + Phosphatidylglycerophosphate (didodecanoyl, n-C12:0) [cytosol] => ADP [cytosol] + H+ [cytosol] + Phosphate [cytosol] + Phosphatidylglycerophosphate (didodecanoyl, n-C12:0) [periplasm]
   Genes: CLSA_RS17705 [WP_022748350_1] or CLSA_RS09420 [WP_041716220_1]

74. Phosphatidylglycerophosphate transport via ABC system (n-C14:0, periplasm)
   ATP [cytosol] + H2O [cytosol] + Phosphatidylglycerophosphate (ditetradecanoyl, n-C14:0) [cytosol] => ADP [cytosol] + H+ [cytosol] + Phosphate [cytosol] + Phosphatidylglycerophosphate (ditetradecanoyl, n-C14:0) [periplasm]
   Genes: CLSA_RS17705 [WP_022748350_1]

75. Phosphatidylglycerophosphate transport via ABC system (n-C16:0, periplasm)
   ATP [cytosol] + H2O [cytosol] + Phosphatidylglycerophosphate (dihexadecanoyl, n-C16:0) [cytosol] => ADP [cytosol] + H+ [cytosol] + Phosphate [cytosol] + Phosphatidylglycerophosphate (dihexadecanoyl, n-C16:0) [periplasm]
   Genes: CLSA_RS17705 [WP_022748350_1] or CLSA_RS09420 [WP_041716220_1]

76. Phosphatidylglycerophosphate transport via ABC system (n-C16:1, periplasm)
   ATP [cytosol] + H2O [cytosol] + Phosphatidylglycerophosphate (dihexadec-9-enoyl, n-C16:1) [cytosol] => ADP [cytosol] + H+ [cytosol] + Phosphate [cytosol] + Phosphatidylglycerophosphate (dihexadec-9-enoyl, n-C16:1) [periplasm]
   Genes: CLSA_RS17705 [WP_022748350_1] or CLSA_RS09420 [WP_041716220_1]

77. Phosphatidylglycerophosphate transport via ABC system (n-C18:0, periplasm)
   ATP [cytosol] + H2O [cytosol] + Phosphatidylglycerophosphate (dioctadecanoyl, n-C18:0) [cytosol] => ADP [cytosol] + H+ [cytosol] + Phosphate [cytosol] + Phosphatidylglycerophosphate (dioctadecanoyl, n-C18:0) [periplasm]
   Genes: CLSA_RS17705 [WP_022748350_1] or CLSA_RS09420 [WP_041716220_1]

78. Phosphatidylglycerophosphate transport via ABC system (n-C18:1, periplasm)
   ATP [cytosol] + H2O [cytosol] + Phosphatidylglycerophosphate (dioctadec-11-enoyl, n-C18:1) [cytosol] => ADP [cytosol] + H+ [cytosol] + Phosphate [cytosol] + Phosphatidylglycerophosphate (dioctadec-11-enoyl, n-C18:1) [periplasm]
   Genes: CLSA_RS17705 [WP_022748350_1] or CLSA_RS09420 [WP_041716220_1]

79. Protoheme transport via ABC system (periplasm), EC 3.6.3.41
   ATP [cytosol] + H2O [cytosol] + Protoheme [cytosol] => ADP [cytosol] + H+ [cytosol] + Phosphate [cytosol] + Protoheme [periplasm]
   Genes: secD [WP_022746986_1] and yajC [WP_022746988_1] and tgt [WP_022746989_1]

80. Phosphate transport in via three Na+ symporter (periplasm)
   3 Sodium [periplasm] + Phosphate [periplasm] => 3 Sodium [cytosol] + Phosphate [cytosol]
   Genes: CLSA_RS12460 [WP_022746702_1]

81. Inorganic diphosphatase (one proton translocation) (periplasm), EC 3.6.1.1
   H2O [cytosol] + Diphosphate [cytosol] => 2 Phosphate [cytosol] + H+ [periplasm]
   Genes: CLSA_RS04975 [WP_022744318_1]

82. H+/Propionate symporter (periplasm)
   H+ [periplasm] + Propionate (n-C3:0) [periplasm] => H+ [cytosol] + Propionate (n-C3:0) [cytosol]

83. L-proline reversible transport via proton symport (periplasm)
   H+ [periplasm] + L-Proline [periplasm] <=> H+ [cytosol] + L-Proline [cytosol]
   Genes: CLSA_RS03440 [WP_022744005_1] or CLSA_RS11640 [WP_022746532_1]

84. Putrescine transport via ABC system (periplasm), EC 3.6.3.31
   ATP [cytosol] + H2O [cytosol] + Putrescine [periplasm] => ADP [cytosol] + H+ [cytosol] + Phosphate [cytosol] + Putrescine [cytosol]
   Genes: CLSA_RS10295 [WP_022746262_1]

85. D-ribose transport via ABC system (periplasm), EC 3.6.3.17
   ATP [cytosol] + H2O [cytosol] + D-Ribose [periplasm] => ADP [cytosol] + H+ [cytosol] + Phosphate [cytosol] + D-Ribose [cytosol]
   Genes: (CLSA_RS03655 [WP_022744049_1] and CLSA_RS03660 [WP_022744050_1] and CLSA_RS03665 [WP_022744051_1]) or (CLSA_RS03655 [WP_022744049_1] and CLSA_RS03660 [WP_022744050_1] and CLSA_RS03665 [WP_022744051_1] and yjfF [WP_022744052_1]) or (rbsD [WP_022744966_1] and CLSA_RS07760 [WP_022744969_1] and CLSA_RS07765 [WP_022744973_1] and rbsB [WP_022744976_1])

86. Sulfite transport via ABC system (periplasm)
   ATP [cytosol] + H2O [cytosol] + Sulfite [periplasm] => ADP [cytosol] + H+ [cytosol] + Phosphate [cytosol] + Sulfite [cytosol]
   Genes: CLSA_RS18730 [WP_022749044_1] and cysT [WP_022749051_1] and CLSA_RS18745 [WP_022749055_1] and WP_041716365.1

87. Sucrose transport via PEP:Pyr  (periplasm)
   Phosphoenolpyruvate [cytosol] + Sucrose [periplasm] => Pyruvate [cytosol] + Sucrose 6-phosphate [cytosol]
   Genes: CLSA_RS21295 [WP_022750705_1]

88. UHBZ1t LPAREN pp RPAREN
   H+ [periplasm] + 4-Hydroxybenzoate [periplasm] <=> 4-Hydroxybenzoate [cytosol] + H+ [cytosol]
   Genes: CLSA_RS12225 [WP_022746653_1]

89. Uracil transport in via proton symport (periplasm)
   H+ [periplasm] + Uracil [periplasm] => H+ [cytosol] + Uracil [cytosol]
   Genes: uraA [WP_022746780_1]

90. Arsenate reversible transport via symport (periplasm)
   H+ [periplasm] + Arsenate [periplasm] <=> Arsenate [cytosol] + H+ [cytosol]

91. Arsenate transporter via sodium antiport (periplasm)
   Arsenate [cytosol] + Sodium [periplasm] => Sodium [cytosol] + Arsenate [periplasm]
   Genes: arsB [WP_022745177_1]

92. L-cysteine uptake via ABC system (periplasm), EC 3.6.3.21
   ATP [cytosol] + H2O [cytosol] + L-Cysteine [periplasm] => ADP [cytosol] + L-Cysteine [cytosol] + H+ [cytosol] + Phosphate [cytosol]
   Genes: CLSA_RS06305 [WP_022744577_1] and CLSA_RS06310 [WP_022744578_1] and CLSA_RS06315 [WP_022744579_1]

93. L-cysteine export via facilitated transport
   L-Cysteine [cytosol] => L-Cysteine [periplasm]
   Genes: CLSA_RS02685 [WP_022743853_1] or CLSA_RS09835 [WP_022746084_1] or WP_022746252.1

94. D-arabinose transport via proton symport (periplasm)
   H+ [periplasm] + D Arabinose [periplasm] => H+ [cytosol] + D Arabinose [cytosol]

95. D-arabinose transport via proton antiport (periplasm)
   H+ [periplasm] + D Arabinose [cytosol] => H+ [cytosol] + D Arabinose [periplasm]
   Genes: CLSA_RS07775 [WP_022744979_1]

96. Indole transport via proton symport, irreversible (periplasm)
   H+ [cytosol] + Indole [cytosol] => H+ [periplasm] + Indole [periplasm]
   Genes: CLSA_RS18060 [WP_022748588_1]

97. Indole transport via proton symport, reversible (periplasm)
   H+ [periplasm] + Indole [periplasm] <=> H+ [cytosol] + Indole [cytosol]

98. Melibiose transport in via symport (periplasm)
   H+ [periplasm] + Melibiose [periplasm] => H+ [cytosol] + Melibiose [cytosol]
   Genes: CLSA_RS03680 [WP_022744054_1] or CLSA_RS09450 [WP_022745886_1]

99. Melibiose transport in via antiport (periplasm)
   Melibiose [cytosol] + H+ [periplasm] => H+ [cytosol] + Melibiose [periplasm]

Genes: CLSA_RS07125, CLSA_RS21095, CLSA_RS06640, CLSA_RS10950, CLSA_RS03620, CLSA_RS06310, CLSA_RS09520, arsB, CLSA_RS03440, CLSA_RS18730, cysT, CLSA_RS18745, WP_041716365.1, CLSA_RS06305, CLSA_RS06315, CLSA_RS02685, CLSA_RS09835, WP_022746252.1, CLSA_RS07775, uhpT, ychF, CLSA_RS04705, CLSA_RS10000, manZ, CLSA_RS15890, CLSA_RS18600, CLSA_RS18605, CLSA_RS03655, CLSA_RS03660, CLSA_RS03665, yjfF, CLSA_RS08660, CLSA_RS05700, CLSA_RS08690, CLSA_RS18060, CLSA_RS16085, CLSA_RS03680, CLSA_RS09450, CLSA_RS09535, CLSA_RS17705, CLSA_RS09420, secD, yajC, tgt, CLSA_RS12460, CLSA_RS04975, CLSA_RS11640, CLSA_RS10295, rbsD, CLSA_RS07760, CLSA_RS07765, rbsB, CLSA_RS21295, CLSA_RS12225, uraA